2714353.3 (emmamglass/ProbioticsAndWomensHealth): Galactose metabolism
Organism: Vescimonas fastidiosa
5 reactions and 3 genes.
The model file names no subsystems; reactions are grouped by the subsystem or pathway that their identifiers have in BiGG, VMH, KEGG or MetaCyc, so a group may be only a fragment of its pathway.
The model names genes by KEGG entries, such as obj:EIO64_00255. These are probably homologs, not this organism's own genes.

reaction | equation | compartment | EC | gene rule | PMID
rxn33087_c: ATP:D-tagatose-6-phosphate 1-phosphotransferase | D-Tagatose 6-phosphate + ATP <-> D-Tagatose 1,6-biphosphate + ADP + H+ | cytosol | 2.7.1.11, 2.7.1.144, 2.7.1.56 | obj:EIO64_00255 or ibu:IB211_01813c | -
rxn32803_c: CTP:D-Tagatose 6-phosphate 1-phosphotransferase | CTP + D-Tagatose 6-phosphate <-> H+ + CDP + D-Tagatose 1,6-biphosphate | cytosol | 2.7.1.11 | ibu:IB211_01813c | -
rxn32571_c: ITP:D-Tagatose 6-phosphate 1-phosphotransferase | ITP + D-Tagatose 6-phosphate <-> IDP + H+ + D-Tagatose 1,6-biphosphate | cytosol | 2.7.1.11 | ibu:IB211_01813c | -
rxn32492_c: UTP:D-Tagatose 6-phosphate 1-phosphotransferase | UTP + D-Tagatose 6-phosphate <-> UDP + H+ + D-Tagatose 1,6-biphosphate | cytosol | 2.7.1.11 | ibu:IB211_01813c | -
rxn35560_c: Lactose galactohydrolase | beta-Lactose + H2O <-> beta D-Galactose + ALPHA-D-GLUCOSE | cytosol | 3.2.1.108 | abas:ACPOL_3285 | -